Siroheme biosynthesis in Flavobacterium laiguense

Class: Porphyrin-containing compound metabolism. Proteins placed by automatic annotation (unreviewed entries).

Sub-pathway: sirohydrochlorin from precorrin-2
Step 1 of 1: precorrin-2 dehydrogenase (EC 1.3.1.76). Genes: DB891_13290 (A0A2U1JT36)
  precorrin-2 + NAD(+) = sirohydrochlorin + NADH + 2 H(+) [RHEA:15613]
